Cell cycle organisation > DNA replication > preinitiation > MCM replicative DNA helicase complex > component MCM2
Zea mays, MapMan bin assignment (PLAZA 5.0)

Identifier: 13.2.1.2.1
Parent bin: Cell cycle organisation > DNA replication > preinitiation > MCM replicative DNA helicase complex

Genes assigned to this bin (1):
- LOC100501077 (uncharacterized LOC100501077)
